(R)-pantothenate biosynthesis in Faecalicoccus pleomorphus

Class: Cofactor biosynthesis. Proteins placed by automatic annotation (unreviewed entries).

Sub-pathway: (R)-pantoate from 3-methyl-2-oxobutanoate
Step 2 of 2: 2-dehydropantoate 2-reductase (EC 1.1.1.169). Genes: panE (NCTC11087_01095, A0A380LJW8)
  (R)-pantoate + NADP(+) = 2-dehydropantoate + NADPH + H(+) [RHEA:16233]
